A KEGG organism pathway
Organism: Candidatus Protofrankia datiscae (Prokaryotes > Bacteria > Actinomycetota > Protofrankia)
Derived from the reference map by orthology, which does not show that the pathway is active here.

Reactions
* Chloroacetaldehyde => Chloroacetic acid. Chloroacetaldehyde + NAD+ + H2O <=> Chloroacetic acid + NADH + H+ (R05286, EC 1.2.1.3). Catalysed by aldehyde dehydrogenase (NAD+): FsymDg_1887, FsymDg_2027.
* trans-3-Chloro-2-propene-1-ol => trans-3-Chloroallyl aldehyde. trans-3-Chloro-2-propene-1-ol + NAD+ <=> trans-3-Chloroallyl aldehyde + NADH + H+ (R05233, EC 1.1.1.1). Catalysed by alcohol dehydrogenase, propanol-preferring: FsymDg_0588.
* trans-3-Chloroallyl aldehyde => trans-3-Chloroacrylic acid. trans-3-Chloroallyl aldehyde + H2O <=> trans-3-Chloroacrylic acid + 2 H+ (R05237, EC 1.2.1.3). Catalysed by aldehyde dehydrogenase (NAD+): FsymDg_1887, FsymDg_2027.
* cis-3-Chloro-2-propene-1-ol => cis-3-Chloroallyl aldehyde. cis-3-Chloro-2-propene-1-ol + NAD+ <=> cis-3-Chloroallyl aldehyde + NADH + H+ (R05234, EC 1.1.1.1). Catalysed by alcohol dehydrogenase, propanol-preferring: FsymDg_0588.
* cis-3-Chloroallyl aldehyde => cis-3-Chloroacrylic acid. cis-3-Chloroallyl aldehyde + H2O <=> cis-3-Chloroacrylic acid + 2 H+ (R05238, EC 1.2.1.3). Catalysed by aldehyde dehydrogenase (NAD+): FsymDg_1887, FsymDg_2027.
* Acetylene => Ethylene. Acetylene + Reduced ferredoxin + 2 H+ + ATP + H2O <=> Ethylene + Oxidized ferredoxin + ADP + Orthophosphate (R05496, EC 1.18.6.1). Catalysed by nitrogenase molybdenum-iron protein alpha chain: FsymDg_2804; nitrogenase iron protein NifH: FsymDg_2805; nitrogenase molybdenum-iron protein beta chain: FsymDg_2803.

This pathway is Chloroalkane and chloroalkene degradation - Candidatus Protofrankia datiscae.
KEGG pathway fsy00625
Class: Metabolism > Xenobiotics biodegradation and metabolism
